Organism: Rufibacter ruber. Proteins placed by automatic annotation (unreviewed entries).

Member: glycine hydroxymethyltransferase (EC 2.1.2.1). Genes: glyA (FHS90_000600, A0A839GN93)
  (6R)-5,10-methylene-5,6,7,8-tetrahydrofolate + glycine + H2O = (6S)-5,6,7,8-tetrahydrofolate + L-serine [RHEA:15481]
Member: methylenetetrahydrofolate reductase (NADH) (EC 1.5.1.54); methylenetetrahydrofolate reductase [NAD(P)H] (EC 1.5.1.20). Genes: FHS90_002823 (A0A839GMP8)
  (6S)-5-methyl-5,6,7,8-tetrahydrofolate + NAD(+) = (6R)-5,10-methylene-5,6,7,8-tetrahydrofolate + NADH + H(+) [RHEA:19821]
Member: methenyltetrahydrofolate cyclohydrolase (EC 3.5.4.9); methylenetetrahydrofolate dehydrogenase (NADP(+)) (EC 1.5.1.5). Genes: folD (FHS90_004303, A0A839GVR5)
  (6R)-5,10-methenyltetrahydrofolate + H2O = (6R)-10-formyltetrahydrofolate + H(+) [RHEA:23700]
  (6R)-5,10-methylene-5,6,7,8-tetrahydrofolate + NADP(+) = (6R)-5,10-methenyltetrahydrofolate + NADPH [RHEA:22812]

Pathway: tetrahydrofolate interconversion (one-carbon metabolism) in Rufibacter ruber.
